Valine, leucine and isoleucine biosynthesis in unclassified Bacteroides (metagenomic species pangenome msp_0799)
Subsystem of Gut microbiome atlas model msp_0799, a genome-scale metabolic model of unclassified Bacteroides (metagenomic species pangenome msp_0799). It holds 11 reactions.
The model file names no subsystems; reactions are grouped by the subsystem or pathway that their identifiers have in BiGG, VMH, KEGG or MetaCyc, so a group may be only a fragment of its pathway.

- H2O + Acetyl-CoA + 3-Methyl-2-oxobutanoate -> CoA + H+ + 2-Isopropylmalate in the cytosol. 3-Carboxy-3-hydroxy-4-methylpentanoate 3-methyl-2-oxobutanoate-lyase (EC 2.3.3.13, 4.1.3.12), no gene assigned.
- 2-Isopropylmalate <-> H2O + 2-Isopropylmaleate in the cytosol. 2-Isopropylmalate hydro-lyase (EC 4.2.1.33), no gene assigned.
- 3-Isopropylmalate <-> H2O + 2-Isopropylmaleate in the cytosol. 3-Isopropylmalate hydro-lyase (EC 4.2.1.33), no gene assigned.
- NADPH + H+ + 2-Oxo-3-hydroxyisovalerate -> NADP + 2,3-Dihydroxy-isovalerate in the cytosol. (R)-2,3-Dihydroxy-3-methylbutanoate:NADP+ oxidoreductase (EC 1.1.1.86), no gene assigned.
- H2O + Pyruvate + Acetyl-CoA -> CoA + H+ + D-Citramalate in the cytosol. rxn05109 (EC 2.3.3.-, 2.3.1.182), no gene assigned.
- D-Citramalate <-> H2O + Citraconate in the cytosol. (R)-2-Methylmalate hydro-lyase (EC 4.2.1.35), no gene assigned.
- H2O + Citraconate <-> D-erythro-3-Methylmalate in the cytosol. rxn02751, no gene assigned.
- Pyruvate + H+ + 2-Oxobutyrate -> CO2 + 2-Aceto-2-hydroxybutanoate in the cytosol. 2-aceto-2-hydroxybutanoate synthase (EC 4.1.3.18), no gene assigned.
- 2-Aceto-2-hydroxybutanoate <-> (R)-3-Hydroxy-3-methyl-2-oxopentanoate in the cytosol. (S)-2-Aceto-2-hydroxybutanoate:NADP+ oxidoreductase (isomerizing) (EC 1.1.1.86, 5.4.99.3), no gene assigned.
- NADPH + H+ + (R)-3-Hydroxy-3-methyl-2-oxopentanoate -> NADP + 2,3-Dihydroxy-3-methylvalerate in the cytosol. (R)-2,3-Dihydroxy-3-methylpentanoate:NADP+ oxidoreductase (EC 1.1.1.86), no gene assigned.
- 2,3-Dihydroxy-3-methylvalerate -> H2O + 3MOP in the cytosol. (R)-2,3-Dihydroxy-3-methylpentanoate hydro-lyase (EC 4.2.1.9), no gene assigned.